Pathway: Monobactam biosynthesis - Microcystis protocystis
KEGG pathway mprc00261
Organism: Microcystis protocystis (Prokaryotes > Bacteria > Cyanobacteriota > Microcystis)
Genes are placed on KEGG's reference pathway by orthology. The organism may not use every step.
Only part of this genome's gene assignments is listed here.
Class: Metabolism > Biosynthesis of other secondary metabolites

Reactions:
* Sulfate => Adenylyl sulfate. ATP + Sulfate <=> Diphosphate + Adenylyl sulfate (R00529, EC 2.7.7.4). Catalysed by sulfate adenylyltransferase: sat (ACQY1X_08480).
* (2S,4S)-4-Hydroxy-2,3,4,5-tetrahydrodipicolinate => 2,3,4,5-Tetrahydrodipicolinate. 2,3,4,5-Tetrahydrodipicolinate + NAD+ + H2O <=> (2S,4S)-4-Hydroxy-2,3,4,5-tetrahydrodipicolinate + NADH + H+ (R04198, EC 1.17.1.8). Catalysed by 4-hydroxy-tetrahydrodipicolinate reductase: dapB (ACQY1X_22720).
* (2S,4S)-4-Hydroxy-2,3,4,5-tetrahydrodipicolinate => 2,3,4,5-Tetrahydrodipicolinate. 2,3,4,5-Tetrahydrodipicolinate + NADP+ + H2O <=> (2S,4S)-4-Hydroxy-2,3,4,5-tetrahydrodipicolinate + NADPH + H+ (R04199, EC 1.17.1.8). Catalysed by 4-hydroxy-tetrahydrodipicolinate reductase: dapB.
